AGORA2 Intestinimonas butyriciproducens SRB 521 5 I: Histidine metabolism
Organism: Intestinimonas butyriciproducens SRB 521 5 I
11 reactions and 12 genes.
Reactions are grouped by the subsystem they have in other AGORA2 strains.

1. ATP phosphoribosyltransferase (ATPPRT), EC 2.4.2.17
   ATP + 5-Phospho-alpha-D-ribose 1-diphosphate => Diphosphate + 1-(5-Phosphoribosyl)-ATP  (cytoplasm)
   Genes: Intestinimonas_butyriciproducens_SRB_521_5_I__.RAST.CDS.1858 or (Intestinimonas_butyriciproducens_SRB_521_5_I__.RAST.CDS.1859 and unknown gene)
   MetaNetX MNXR68424

2. phosphoribosyl-ATP pyrophosphatase (PRATPP), EC 3.6.1.31
   H2O + 1-(5-Phosphoribosyl)-ATP => H+ + Diphosphate + 1-(5-Phosphoribosyl)-AMP  (cytoplasm)
   Genes: (Intestinimonas_butyriciproducens_SRB_521_5_I__.RAST.CDS.1851 or Intestinimonas_butyriciproducens_SRB_521_5_I__.RAST.CDS.1850) and (Intestinimonas_butyriciproducens_SRB_521_5_I__.RAST.CDS.1851 or Intestinimonas_butyriciproducens_SRB_521_5_I__.RAST.CDS.1850)
   MetaNetX MNXR4426

3. phosphoribosyl-AMP cyclohydrolase (PRAMPC), EC 3.5.4.19
   H2O + 1-(5-Phosphoribosyl)-AMP => 1-(5-Phosphoribosyl)-5-[(5-phosphoribosylamino)methylideneamino]imidazole-4-carboxamide  (cytoplasm)
   Genes: (Intestinimonas_butyriciproducens_SRB_521_5_I__.RAST.CDS.1850 or Intestinimonas_butyriciproducens_SRB_521_5_I__.RAST.CDS.1851) and (Intestinimonas_butyriciproducens_SRB_521_5_I__.RAST.CDS.1851 or Intestinimonas_butyriciproducens_SRB_521_5_I__.RAST.CDS.1850)
   MetaNetX MNXR4424

4. 1-(5-phosphoribosyl)-5-[(5-phosphoribosylamino)methylideneamino)imidazole-4-carboxamide isomerase (PRMICI), EC 5.3.1.16
   1-(5-Phosphoribosyl)-5-[(5-phosphoribosylamino)methylideneamino]imidazole-4-carboxamide <=> 5-[(5-phospho-1-deoxyribulos-1-ylamino)methylideneamino]-1-(5-phosphoribosyl)imidazole-4-carboxamide  (cytoplasm)
   Genes: Intestinimonas_butyriciproducens_SRB_521_5_I__.RAST.CDS.1854
   MetaNetX MNXR4439

5. Imidazole-glycerol-3-phosphate synthase (IG3PS), EC 2.4.2.-
   L-glutamine + 5-[(5-phospho-1-deoxyribulos-1-ylamino)methylideneamino]-1-(5-phosphoribosyl)imidazole-4-carboxamide => 5-Amino-1-(5-Phospho-D-ribosyl)imidazole-4-carboxamide + D-erythro-1-(Imidazol-4-yl)glycerol 3-phosphate + L-glutamate + H+  (cytoplasm)
   Genes: Intestinimonas_butyriciproducens_SRB_521_5_I__.RAST.CDS.1853 and Intestinimonas_butyriciproducens_SRB_521_5_I__.RAST.CDS.1855
   MetaNetX MNXR31741

6. imidazoleglycerol-phosphate dehydratase (IGPDH), EC 4.2.1.19
   D-erythro-1-(Imidazol-4-yl)glycerol 3-phosphate => H2O + 3-(Imidazol-4-yl)-2-oxopropyl phosphate  (cytoplasm)
   Genes: Intestinimonas_butyriciproducens_SRB_521_5_I__.RAST.CDS.1856
   MetaNetX MNXR3090

7. Histidinol-phosphate aminotransferase (EC 2.6.1.9) (HSTPTr)
   2-Oxoglutarate + L-Histidinol phosphate <=> L-glutamate + 3-(Imidazol-4-yl)-2-oxopropyl phosphate  (cytoplasm)
   Genes: unknown gene and Intestinimonas_butyriciproducens_SRB_521_5_I__.RAST.CDS.1907
   MetaNetX MNXR31722

8. histidinol-phosphatase (HISTP), EC 3.1.3.15
   H2O + L-Histidinol phosphate => L-Histidinol + phosphate  (cytoplasm)
   Genes: Intestinimonas_butyriciproducens_SRB_521_5_I__.RAST.CDS.2924
   MetaNetX MNXR2969

9. L-histidinol:NAD+ oxidoreductase (HISTDOX)
   L-Histidinol + NAD+ <=> H+ + L-Histidinal + NADH  (cytoplasm)
   Genes: Intestinimonas_butyriciproducens_SRB_521_5_I__.RAST.CDS.1857
   MetaNetX MNXR58251

10. L-histidinal:NAD+ oxidoreductase (HISTLOX)
   H2O + L-Histidinal + NAD+ => 2 H+ + L-histidine + NADH  (cytoplasm)
   Genes: Intestinimonas_butyriciproducens_SRB_521_5_I__.RAST.CDS.1857
   MetaNetX MNXR59227

11. Imidazole Acetaldeyde Dehydrogenase (IMACTD), EC 1.2.1.3
   H2O + imidazole-4-acetaldehyde + NAD+ => 2 H+ + imidazol-4-ylacetate + NADH  (cytoplasm)
   Genes: Intestinimonas_butyriciproducens_SRB_521_5_I__.RAST.CDS.2870
   Rhea 31062; KEGG R04065; MetaNetX MNXR95745

Genes: Intestinimonas_butyriciproducens_SRB_521_5_I__.RAST.CDS.1858, Intestinimonas_butyriciproducens_SRB_521_5_I__.RAST.CDS.1859, Intestinimonas_butyriciproducens_SRB_521_5_I__.RAST.CDS.1857, Intestinimonas_butyriciproducens_SRB_521_5_I__.RAST.CDS.2924, Intestinimonas_butyriciproducens_SRB_521_5_I__.RAST.CDS.1907, Intestinimonas_butyriciproducens_SRB_521_5_I__.RAST.CDS.1853, Intestinimonas_butyriciproducens_SRB_521_5_I__.RAST.CDS.1855, Intestinimonas_butyriciproducens_SRB_521_5_I__.RAST.CDS.1856, Intestinimonas_butyriciproducens_SRB_521_5_I__.RAST.CDS.2870, Intestinimonas_butyriciproducens_SRB_521_5_I__.RAST.CDS.1850, Intestinimonas_butyriciproducens_SRB_521_5_I__.RAST.CDS.1851, Intestinimonas_butyriciproducens_SRB_521_5_I__.RAST.CDS.1854